Pyrimidine metabolism - Liolophura japonica (common chiton)
KEGG pathway ljp00240
Organism: Liolophura japonica (common chiton) (Eukaryotes > Animals > other Protostomes > Mollusks)
Derived from the reference map by orthology, which does not show that the pathway is active here.
Only part of this genome's gene assignments is listed here.
Class: Metabolism > Nucleotide metabolism

## Pyrimidine degradation, uracil => beta-alanine, thymine => 3-aminoisobutanoate (module M00046, complete in this genome)
Step 1: Uracil <=> 5,6-Dihydrouracil. 5,6-Dihydrouracil + NADP+ <=> Uracil + NADPH + H+ (R00978, EC 1.3.1.2). Catalysed by dihydropyrimidine dehydrogenase (NADP+): 135470434.
Step 2: 5,6-Dihydrouracil <=> 3-Ureidopropionate. 5,6-Dihydrouracil + H2O <=> 3-Ureidopropionate (R02269, EC 3.5.2.2). Catalysed by dihydropyrimidinase: 135466489.
Step 3: 3-Ureidopropionate => beta-Alanine. 3-Ureidopropionate + H2O <=> beta-Alanine + CO2 + Ammonia (R00905, EC 3.5.1.6). Catalysed by beta-ureidopropionase: 135476529.
Step 4: New starting compound: Thymine <=> (R)-5,6-Dihydrothymine. (R)-5,6-Dihydrothymine + NADP+ <=> Thymine + NADPH + H+ (R01415, EC 1.3.1.2). Catalysed by dihydropyrimidine dehydrogenase (NADP+): 135470434.
Step 5: (R)-5,6-Dihydrothymine <=> (R)-3-Ureidoisobutyrate. (R)-5,6-Dihydrothymine + H2O <=> (R)-3-Ureidoisobutyrate (R03055, EC 3.5.2.2). Catalysed by dihydropyrimidinase: 135466489.
Step 6: (R)-3-Ureidoisobutyrate => (R)-3-Amino-2-methylpropanoate. (R)-3-Ureidoisobutyrate + H2O <=> (R)-3-Amino-2-methylpropanoate + CO2 + Ammonia (R04666, EC 3.5.1.6). Catalysed by beta-ureidopropionase: 135476529.

## Pyrimidine deoxyribonucleotide biosynthesis, UDP => dTTP (module M00938, complete in this genome)
Step 1: UDP => dUDP. dUDP + Thioredoxin disulfide + H2O <=> Thioredoxin + UDP (R02018, EC 1.17.4.1). Catalysed by ribonucleoside-diphosphate reductase subunit M1: 135472138; ribonucleoside-diphosphate reductase subunit M2: 135470491.
Step 2: dUDP <=> dUTP. ATP + dUDP <=> ADP + dUTP (R02331, EC 2.7.4.6). Catalysed by nucleoside-diphosphate kinase: 135473119, 135479510; adenylate/nucleoside-diphosphate kinase: 135461612.
Step 3: dUTP => dUMP. dUTP + H2O <=> dUMP + Diphosphate (R02100, EC 3.6.1.23). Catalysed by dUTP diphosphatase: 135462838.
Step 4: dUMP => dTMP. dUMP + 5,10-Methylenetetrahydrofolate <=> Dihydrofolate + dTMP (R02101, EC 2.1.1.45). Catalysed by thymidylate synthase: 135467887.
Step 5: dTMP => dTDP. ATP + dTMP <=> ADP + dTDP (R02094, EC 2.7.4.9). Catalysed by dTMP kinase: 135479414.
Step 6: dTDP <=> dTTP. ATP + dTDP <=> ADP + dTTP (R02093, EC 2.7.4.6). Catalysed by nucleoside-diphosphate kinase: 135473119, 135479510; adenylate/nucleoside-diphosphate kinase: 135461612.

## Pyrimidine ribonucleotide biosynthesis, UMP => UDP/UTP,CDP/CTP (module M00052, complete in this genome)
Step 1: UMP <=> UDP. ATP + UMP <=> ADP + UDP (R00158, EC 2.7.4.14). Catalysed by UMP-CMP kinase: 135481238.
Step 2: UDP <=> UTP. ATP + UDP <=> ADP + UTP (R00156, EC 2.7.4.6). Catalysed by nucleoside-diphosphate kinase: 135473119, 135479510; adenylate/nucleoside-diphosphate kinase: 135461612.
Step 3: UTP => CTP. ATP + UTP + Ammonia <=> ADP + Orthophosphate + CTP (R00571, EC 6.3.4.2). Catalysed by CTP synthase: 135471619. Alternatively: ATP + UTP + L-Glutamine + H2O <=> ADP + Orthophosphate + CTP + L-Glutamate (R00573, EC 6.3.4.2). Catalysed by CTP synthase: 135471619.
Step 4: CTP <=> CDP. ATP + CDP <=> ADP + CTP (R00570, EC 2.7.4.6). Catalysed by nucleoside-diphosphate kinase: 135473119, 135479510; adenylate/nucleoside-diphosphate kinase: 135461612.

## Deoxyribonucleotide biosynthesis, ADP/GDP/CDP/UDP => dATP/dGTP/dCTP/dUTP (module M00053, complete in this genome)
Step 1: ADP => dADP. dADP + Thioredoxin disulfide + H2O <=> Thioredoxin + ADP (R02017, EC 1.17.4.1). Catalysed by ribonucleoside-diphosphate reductase subunit M1: 135472138; ribonucleoside-diphosphate reductase subunit M2: 135470491.
Step 2: dADP => dATP. ATP + dADP <=> ADP + dATP (R01137, EC 2.7.4.6). Catalysed by nucleoside-diphosphate kinase: 135473119, 135479510; adenylate/nucleoside-diphosphate kinase: 135461612.
Step 3: New starting compound: GDP => dGDP. dGDP + Thioredoxin disulfide + H2O <=> GDP + Thioredoxin (R02019, EC 1.17.4.1). Catalysed by ribonucleoside-diphosphate reductase subunit M1: 135472138; ribonucleoside-diphosphate reductase subunit M2: 135470491.
Step 4: dGDP => dGTP. ATP + dGDP <=> ADP + dGTP (R01857, EC 2.7.4.6). Catalysed by nucleoside-diphosphate kinase: 135473119, 135479510; adenylate/nucleoside-diphosphate kinase: 135461612.
Step 5: New starting compound: CDP => dCDP. dCDP + Thioredoxin disulfide + H2O <=> Thioredoxin + CDP (R02024, EC 1.17.4.1). Catalysed by ribonucleoside-diphosphate reductase subunit M1: 135472138; ribonucleoside-diphosphate reductase subunit M2: 135470491.
Step 6: dCDP <=> dCTP. ATP + dCDP <=> ADP + dCTP (R02326, EC 2.7.4.6). Catalysed by nucleoside-diphosphate kinase: 135473119, 135479510; adenylate/nucleoside-diphosphate kinase: 135461612.
Step 7: New starting compound: UDP => dUDP. Reaction R02018 (135472138, 135470491), as in step 1 of module M00938.
Step 8: dUDP <=> dUTP. Reaction R02331 (135473119, 135479510, 135461612), as in step 2 of module M00938.

## De novo pyrimidine biosynthesis, glutamine (+ PRPP) => UMP (module M00051, partly present)
Step 1: L-Glutamine => Carbamoyl phosphate. 2 ATP + L-Glutamine + HCO3- + H2O <=> 2 ADP + Orthophosphate + L-Glutamate + Carbamoyl phosphate (R00575, EC 6.3.5.5). Catalysed by carbamoyl-phosphate synthase / aspartate carbamoyltransferase / dihydroorotase: 135469809.
Step 2: Carbamoyl phosphate => N-Carbamoyl-L-aspartate. Carbamoyl phosphate + L-Aspartate <=> Orthophosphate + N-Carbamoyl-L-aspartate (R01397, EC 2.1.3.2). Catalysed by carbamoyl-phosphate synthase / aspartate carbamoyltransferase / dihydroorotase: 135469809.
Step 3: N-Carbamoyl-L-aspartate <=> (S)-Dihydroorotate. (S)-Dihydroorotate + H2O <=> N-Carbamoyl-L-aspartate (R01993, EC 3.5.2.3). Catalysed by carbamoyl-phosphate synthase / aspartate carbamoyltransferase / dihydroorotase: 135469809.
Step 4: (S)-Dihydroorotate <=> Orotate. (S)-Dihydroorotate + Quinone <=> Orotate + Hydroquinone (R01868, EC 1.3.5.2). Catalysed by dihydroorotate dehydrogenase: 135465624.
Step 5: Orotate + 5-Phospho-alpha-D-ribose 1-diphosphate <=> Orotidine 5'-phosphate. Orotidine 5'-phosphate + Diphosphate <=> Orotate + 5-Phospho-alpha-D-ribose 1-diphosphate (R01870, EC 2.4.2.10). Catalysed by uridine monophosphate synthetase: 135466424.
Step 6: Orotidine 5'-phosphate => UMP. Orotidine 5'-phosphate <=> UMP + CO2 (R00965, EC 4.1.1.23). Catalysed by uridine monophosphate synthetase: 135466424.

## Further reactions
* Uridine => UMP. ATP + Uridine <=> ADP + UMP (R00964, EC 2.7.1.48). Catalysed by uridine kinase: 135480169, 135481328.
* Uracil <=> Pseudouridine 5'-phosphate. Uracil + D-Ribose 5-phosphate <=> Pseudouridine 5'-phosphate + H2O (R01055, EC 4.2.1.70). Catalysed by pseudouridylate synthase / pseudouridine kinase: 135463364.
* Uridine => UMP. UTP + Uridine <=> UDP + UMP (R00967). Catalysed by uridine kinase: 135480169, 135481328.
* Uridine => UMP. GTP + Uridine <=> GDP + UMP (R00968, EC 2.7.1.48). Catalysed by uridine kinase: 135480169, 135481328.
* Uridine => UMP. ITP + Uridine <=> IDP + UMP (R00970). Catalysed by uridine kinase: 135480169, 135481328.
* Uridine => UMP. dGTP + Uridine <=> dGDP + UMP (R01880). Catalysed by uridine kinase: 135480169, 135481328.
* Uridine => UMP. dTTP + Uridine <=> dTDP + UMP (R02097). Catalysed by uridine kinase: 135480169, 135481328.
* Uridine => UMP. dCTP + Uridine <=> dCDP + UMP (R02327). Catalysed by uridine kinase: 135480169, 135481328.
* Uridine => UMP. dUTP + Uridine <=> dUDP + UMP (R02332). Catalysed by uridine kinase: 135480169, 135481328.
* UDP => UMP. UDP + H2O <=> UMP + Orthophosphate (R00155, EC 3.6.1.6). Catalysed by ectonucleoside triphosphate diphosphohydrolase 5/6: 135466368; soluble calcium-activated nucleotidase 1: 135462147; ectonucleoside triphosphate diphosphohydrolase 4: 135466737.
* dUMP => dUDP. ATP + dUMP <=> ADP + dUDP (R02098, EC 2.7.4.9). Catalysed by dTMP kinase: 135479414.
* dUMP => Deoxyuridine. dUMP + H2O <=> Deoxyuridine + Orthophosphate (R02102, EC 3.1.3.89). Catalysed by 5'-deoxynucleotidase: 135463883.
* Deoxyuridine => dUMP. ATP + Deoxyuridine <=> ADP + dUMP (R02099, EC 2.7.1.21). Catalysed by thymidine kinase: 135465610, 135465870.
* Deoxyuridine <=> Uracil. Deoxyuridine + Orthophosphate <=> Uracil + 2-Deoxy-D-ribose 1-phosphate (R02484, EC 2.4.2.4). Catalysed by thymidine phosphorylase: 135468045.
* dTMP => Thymidine. dTMP + H2O <=> Thymidine + Orthophosphate (R01569, EC 3.1.3.89). Catalysed by 5'-deoxynucleotidase: 135463883.
* Thymidine => dTMP. ATP + Thymidine <=> ADP + dTMP (R01567, EC 2.7.1.21). Catalysed by thymidine kinase: 135465610, 135465870.
* Thymidine <=> Thymine + 2-Deoxy-D-ribose 1-phosphate. Thymidine + Orthophosphate <=> Thymine + 2-Deoxy-D-ribose 1-phosphate (R01570, EC 2.4.2.4). Catalysed by thymidine phosphorylase: 135468045.
* Cytidine => CMP. ATP + Cytidine <=> ADP + CMP (R00513, EC 2.7.1.48). Catalysed by uridine kinase: 135480169, 135481328.
* Cytidine => CMP. UTP + Cytidine <=> UDP + CMP (R00516). Catalysed by uridine kinase: 135480169, 135481328.
* CMP <=> CDP. ATP + CMP <=> ADP + CDP (R00512, EC 2.7.4.14). Catalysed by UMP-CMP kinase: 135481238.
* dCMP => dUMP. dCMP + H2O <=> dUMP + Ammonia (R01663, EC 3.5.4.12). Catalysed by dCMP deaminase: 135473804.
* dCMP => Deoxycytidine. dCMP + H2O <=> Deoxycytidine + Orthophosphate (R01664, EC 3.1.3.89). Catalysed by 5'-deoxynucleotidase: 135463883.
* dCMP <=> dCDP. ATP + dCMP <=> ADP + dCDP (R01665, EC 2.7.4.14). Catalysed by UMP-CMP kinase: 135481238.
* 2'-Deoxy-5-hydroxymethylcytidine-5'-diphosphate => 2'-Deoxy-5-hydroxymethylcytidine-5'-triphosphate. 2'-Deoxy-5-hydroxymethylcytidine-5'-diphosphate + ATP <=> 2'-Deoxy-5-hydroxymethylcytidine-5'-triphosphate + ADP (R00139, EC 2.7.4.6). Catalysed by nucleoside-diphosphate kinase: 135473119, 135479510.
* Deoxycytidine => Deoxyuridine. Deoxycytidine + H2O <=> Deoxyuridine + Ammonia (R02485, EC 3.5.4.5). Catalysed by cytidine deaminase: 135475810.
* Cytidine => CMP. GTP + Cytidine <=> GDP + CMP (R00517, EC 2.7.1.48). Catalysed by uridine kinase: 135480169, 135481328.
* Cytidine => CMP. dATP + Cytidine <=> dADP + CMP (R01548). Catalysed by uridine kinase: 135480169, 135481328.
* Cytidine => Uridine. Cytidine + H2O <=> Uridine + Ammonia (R01878, EC 3.5.4.5). Catalysed by cytidine deaminase: 135475810.
* Cytidine => CMP. dGTP + Cytidine <=> dGDP + CMP (R02091). Catalysed by uridine kinase: 135480169, 135481328.
* Cytidine => CMP. dCTP + Cytidine <=> dCDP + CMP (R02371). Catalysed by uridine kinase: 135480169, 135481328.
* Cytidine => CMP. dUTP + Cytidine <=> dUDP + CMP (R02372). Catalysed by uridine kinase: 135480169, 135481328.
* P1,P4-Bis(5'-uridyl) tetraphosphate => UTP. P1,P4-Bis(5'-uridyl) tetraphosphate + H2O <=> UTP + UMP (R00969, EC 3.6.1.17). Catalysed by bis(5'-nucleosidyl)-tetraphosphatase: 135473722.
* Pseudouridine => Pseudouridine 5'-phosphate. ATP + Pseudouridine <=> ADP + Pseudouridine 5'-phosphate (R03315, EC 2.7.1.83). Catalysed by pseudouridylate synthase / pseudouridine kinase: 135463364.

## Modules complete in this genome
* Pyrimidine degradation, uracil => beta-alanine, thymine => 3-aminoisobutanoate (M00046)
* Pyrimidine ribonucleotide biosynthesis, UMP => UDP/UTP,CDP/CTP (M00052)
* Deoxyribonucleotide biosynthesis, ADP/GDP/CDP/UDP => dATP/dGTP/dCTP/dUTP (M00053)
* Pyrimidine deoxyribonucleotide biosynthesis, UDP => dTTP (M00938)
